Ethanolamine degradation in Mycolicibacterium diernhoferi

Class: Amine and polyamine degradation. Proteins placed by automatic annotation (unreviewed entries).

Member: ethanolamine ammonia-lyase (EC 4.3.1.7). Genes: eutC (CRI78_10310, A0A1Q4HF66), eutB (CRI78_10315, A0A1Q4HF90)
  ethanolamine = acetaldehyde + NH4(+) [RHEA:15313]
